A KEGG organism pathway
Organism: Pseudomonas kribbensis (Prokaryotes > Bacteria > other Gammaproteobacteria > Pseudomonas)
Derived from the reference map by orthology, which does not show that the pathway is active here.
Only part of this genome's gene assignments is listed here.

Reactions
  di-trans,poly-cis-Undecaprenyl diphosphate => di-trans,poly-cis-Undecaprenyl phosphate. di-trans,poly-cis-Undecaprenyl diphosphate + H2O <=> di-trans,poly-cis-Undecaprenyl phosphate + Orthophosphate (R05627, EC 3.6.1.27). Catalysed by undecaprenyl-diphosphatase: DLD99_13690, DLD99_18170, DLD99_19110.
  UDP-N-acetyl-alpha-D-glucosamine => UDP-2-acetamido-4-dehydro-2,6-dideoxyglucose. UDP-N-acetyl-alpha-D-glucosamine <=> UDP-2-acetamido-4-dehydro-2,6-dideoxyglucose + H2O (R10266, EC 4.2.1.135). Catalysed by UDP-N-acetylglucosamine 4,6-dehydratase: DLD99_20305.

This pathway is Teichoic acid biosynthesis - Pseudomonas kribbensis.
KEGG pathway pke00552
Class: Metabolism > Glycan biosynthesis and metabolism

Teichoic acids (TAs) are a class of cell surface glycopolymers found in the cell wall of Gram-positive bacteria. They are anionic polymers consisting of glycerol phosphate (GroP) or ribitol phosphate (RboP) repeat units linked by phosphodiester bonds. There are two types of teichoic acids: wall teichoic acid (WTA), which is attached to peptidoglycan by a disaccharide linkage unit, and lipoteichoic acid (LTA), which is attached to the plasma membrane by the Glc-DAG anchor. The repat units of both WTA and LTA may further be modified by glycosyl residues and/or D-alanine esters, generating structural variations.
